Organism: Caenorhabditis elegans

Function
Scaffolding protein that is necessary to cluster acetylcholine receptors at neuromuscular junctions.

Enzyme or complex: Coagulation factor XIII B chain (Protein lev-9, lev-9, UniProt C7C692)